One subsystem of 2763657.3 (emmamglass/ProbioticsAndWomensHealth), a genome-scale metabolic model of Congzhengia minquanensis: 3 reactions and 3 genes.
The model file names no subsystems; reactions are grouped by the subsystem or pathway that their identifiers have in BiGG, VMH, KEGG or MetaCyc, so a group may be only a fragment of its pathway.
Identifiers like cdf:CD630_35620 are KEGG genes, often of other species, which seem to stand in for this genome's matching genes.

reaction | equation | compartment | EC | gene rule | PMID
Glutamate Racemase | L-Glutamate ⇌ D-Glutamate | cytosol | 5.1.1.3 | cdf:CD630_35620 | -
UDP-N-acetylmuramoyl-L-alanine:D-glutamate ligase(ADP-forming) | UDP-N-acetylmuramoyl-L-alanine + ATP + D-Glutamate → UDP-N-acetylmuramoyl-L-alanyl-D-glutamate + ADP + Phosphate + H+ | cytosol | 6.3.2.9 | ccl:Clocl_1676 | -
UDP-N-acetylmuramate:L-alanine ligase (ADP-forming) | ATP + L-Alanine + UDP-MurNAc → ADP + Phosphate + H+ + UDP-N-acetylmuramoyl-L-alanine | cytosol | 6.3.2.8 | ccl:Clocl_0319 | -

Subsystem: D-Glutamine and D-glutamate metabolism